Gut microbiome atlas model msp_0064: Lysine biosynthesis
Organism: unclassified Bacteroidales [Alistipes] sp. CAG:435 (metagenomic species pangenome msp_0064)
13 reactions.
The model file names no subsystems; reactions are grouped by the subsystem or pathway that their identifiers have in BiGG, VMH, KEGG or MetaCyc, so a group may be only a fragment of its pathway.

reaction | equation | compartment | EC | gene rule | PMID
L-2-Aminoadipate:2-oxoglutarate aminotransferase | 2-Oxoglutarate + L-2-Aminoadipate <=> L-Glutamate + 2-Oxoadipate | cytosol | 2.6.1.39 | - | -
Acetyl-L,L-diaminopimelate aminotransferase | 2-Oxoglutarate + N-acetyl-LL-2,6-diaminopimelate <=> L-Glutamate + L-2-Acetamido-6-oxopimelate | cytosol | 2.6.1.- | - | -
N-Succinyl-L-2,6-diaminoheptanedioate:2-ocoglytarate | 2-Oxoglutarate + N-Succinyl-L-2,6-diaminopimelate <=> L-Glutamate + N-Succinyl-L-2-amino-6-oxopimelate | cytosol | 2.6.1.17 | - | -
Acetyl-CoA:L-2,3,4,5-tetrahydrodipicolinate N2-acetyltransferase | H2O + Acetyl-CoA + tetrahydrodipicolinate <=> CoA + L-2-Acetamido-6-oxopimelate | cytosol | 2.3.1.89 | - | -
N6-Acetyl-LL-2,6-diaminoheptanedioate amidohydrolase | H2O + N-acetyl-LL-2,6-diaminopimelate => Acetate + LL-2,6-Diaminopimelate | cytosol | 3.5.1.47 | - | -
N-Succinyl-LL-2,6-diaminoheptanedioate amidohydrolase | H2O + N-Succinyl-L-2,6-diaminopimelate <=> Succinate + LL-2,6-Diaminopimelate | cytosol | 3.5.1.18 | - | -
LL-2,6-Diaminoheptanedioate 2-epimerase | LL-2,6-Diaminopimelate <=> meso-2,6-Diaminopimelate | cytosol | 5.1.1.7 | - | -
meso-2,6-Diaminoheptanedioate carboxy-lyase | H+ + meso-2,6-Diaminopimelate => CO2 + L-Lysine | cytosol | 4.1.1.20 | - | -
N6-(L-1,3-Dicarboxypropyl)-L-lysine:NAD+ oxidoreductase | NADH + 2-Oxoglutarate + L-Lysine + H+ => H2O + NAD + Saccharopine | cytosol | 1.5.1.7 | - | -
UDP-N-acetylmuramoyl-L-alanyl-D-glutamate:meso-2,6- | ATP + meso-2,6-Diaminopimelate + UDP-N-acetylmuramoyl-L-alanyl-D-glutamate => ADP + Phosphate + H+ + UDP-N-acetylmuramoyl-L-alanyl-D-gamma-glutamyl-meso-2-6-diaminopimelate | cytosol | 6.3.2.13 | - | -
UDP-N-acetylmuramoyl-L-alanyl-D-glutamyl-meso-2,6- | ATP + Ala-Ala + UDP-N-acetylmuramoyl-L-alanyl-D-gamma-glutamyl-meso-2-6-diaminopimelate => ADP + Phosphate + H+ + UDP-N-acetylmuramoyl-L-alanyl-D-glutamyl-6-carboxy-L-lysyl-D-alanyl- D-alanine | cytosol | 6.3.2.10, 6.3.2.15 | - | -
LL-2,6-diaminoheptanedioate:2-oxoglutarate aminotransferase | 2-Oxoglutarate + LL-2,6-Diaminopimelate => H2O + L-Glutamate + H+ + tetrahydrodipicolinate | cytosol | 2.6.1.83 | - | -
2,3,4,5-Tetrahydrodipicolinate:NADP+ oxidoreductase | NADP + tetrahydrodipicolinate <=> NADPH + H+ + Dihydrodipicolinate | cytosol | 1.3.1.26 | - | -